Dock7
Organism: Mus musculus (translated from human by orthology)
Identifier: Q8R1A4
Protein name: Dedicator of cytokinesis protein 7

Regulation collected from pathway and interaction resources:
- Phosphorylation at Tyr1256 by Erbb2 [SIGNOR; PMID 18426980]